Inositol phosphate metabolism - Planctomyces sp. SH-PL62
KEGG pathway plh00562
Organism: Planctomyces sp. SH-PL62 (Prokaryotes > Bacteria > Planctomycetota > Planctomyces)
Genes are placed on KEGG's reference pathway by orthology. The organism may not use every step.
Class: Metabolism > Carbohydrate metabolism

Reactions
- 1D-myo-Inositol 3-phosphate => myo-Inositol. 1D-myo-Inositol 3-phosphate + H2O <=> myo-Inositol + Orthophosphate (R01187, EC 3.1.3.25). Catalysed by myo-inositol-1(or 4)-monophosphatase: suhB_1 (VT85_03955), suhB_2 (VT85_24840).
- Inositol 1-phosphate => myo-Inositol. Inositol 1-phosphate + H2O <=> myo-Inositol + Orthophosphate (R01185, EC 3.1.3.25). Catalysed by myo-inositol-1(or 4)-monophosphatase: suhB_1, suhB_2.
- myo-Inositol <=> 2,4,6/3,5-Pentahydroxycyclohexanone. myo-Inositol + NAD+ <=> 2,4,6/3,5-Pentahydroxycyclohexanone + NADH + H+ (R01183, EC 1.1.1.18). Catalysed by myo-inositol 2-dehydrogenase / D-chiro-inositol 1-dehydrogenase: iolG_13 (VT85_15860).
- 2,4,6/3,5-Pentahydroxycyclohexanone <=> 3D-3,5/4-Trihydroxycyclohexane-1,2-dione. 2,4,6/3,5-Pentahydroxycyclohexanone <=> 3D-3,5/4-Trihydroxycyclohexane-1,2-dione + H2O (R02782, EC 4.2.1.44). Catalysed by inosose dehydratase: iolE_2 (VT85_04990).
- Glycerone phosphate => D-Glyceraldehyde 3-phosphate. D-Glyceraldehyde 3-phosphate <=> Glycerone phosphate (R01015, EC 5.3.1.1). Catalysed by triosephosphate isomerase (TIM): tpiA (VT85_22975).
- myo-Inositol 4-phosphate => myo-Inositol. myo-Inositol 4-phosphate + H2O <=> myo-Inositol + Orthophosphate (R01186, EC 3.1.3.25). Catalysed by myo-inositol-1(or 4)-monophosphatase: suhB_1, suhB_2.
- D-Glucose 6-phosphate <=> 1D-myo-Inositol 3-phosphate (R07324, EC 5.5.1.4). Catalysed by myo-inositol-1-phosphate synthase: VT85_01950.
- 1D-chiro-Inositol <=> 1-Keto-D-chiro-inositol. 1D-chiro-Inositol + NAD+ <=> 1-Keto-D-chiro-inositol + NADH + H+ (R09951, EC 1.1.1.369). Catalysed by myo-inositol 2-dehydrogenase / D-chiro-inositol 1-dehydrogenase: iolG_13.
